Pathway: Cobalamin transport and metabolism - Bacillus freudenreichii
KEGG pathway bfd04980
Organism: Bacillus freudenreichii (Prokaryotes > Bacteria > Bacilli > Bacillus)
The steps and any description are KEGG's general ones. This genome's genes are matched to them by orthology.
Class: Organismal Systems > Digestive system

## Interactions and regulation (reference wiring, genes placed by orthology)
* yvqK activates Cob(II)alamin by binding.
* Cobamide coenzyme activates mcmB/mutA.
* Cobamide coenzyme binds NCTC4823_01919 [MMAA].
* NCTC4823_01919 [MMAA] binds mcmB/mutA.

## Genes
* yvqK (NCTC4823_02964): ATP/cobalamin adenosyltransferase [K00798; EC 2.5.1.17]
* NCTC4823_01919: arginine/ornithine transporter ATPase [K07588; EC 3.6.5.-]
* mcmB (NCTC4823_01917): methylmalonyl-CoA mutase subunit beta [K01847; EC 5.4.99.2]
* mutA (NCTC4823_01918): methylmalonyl-CoA mutase [K01847; EC 5.4.99.2]
